D-galactonate degradation in Paragemmobacter aquarius
Subsystem of Gemmobacter-aquarius (paromita98/RECONSTRUCTION-OF-GENOME-SCALE-METABOLIC-MODEL), a genome-scale metabolic model of Paragemmobacter aquarius. It holds 3 reactions and 1 gene.

- D-Galactonate => H2O + 2-Dehydro-3-deoxy-D-galactonate in the cytosol. D-Galactonate hydro-lyase (EC 4.2.1.140, 4.2.1.6), no gene assigned.
- ATP + 2-Dehydro-3-deoxy-D-galactonate => H+ + ADP + 2-Dehydro-3-deoxy-D-galactonate 6-phosphate in the cytosol. ATP:2-dehydro-3-deoxy-galactonokinase (EC 2.7.1.178, 2.7.1.58), no gene assigned.
- 2-Dehydro-3-deoxy-D-galactonate 6-phosphate <=> Pyruvate + Glyceraldehyde3-phosphate in the cytosol. 2-dehydro-3-deoxy-D-galactonate-6-phosphate D-glyceraldehyde-3-phosphate-lyase (pyruvate-forming) (EC 4.1.2.55, 4.1.2.14), encoded by NZ_CP028918_1_1932416_1933021.